Protein modification > glycosylation > N-linked glycosylation
Tarenaya hassleriana, MapMan bin assignment (PLAZA 5.0)

Identifier: 18.1.1
Parent bin: Protein modification > glycosylation
Child terms with annotated genes: Protein modification > glycosylation > N-linked glycosylation > dolichol-phosphate biosynthesis (6); Protein modification > glycosylation > N-linked glycosylation > DPMS dolichol-phosphate-mannose synthase complex (4); Protein modification > glycosylation > N-linked glycosylation > dolichol-phosphate-glucose synthase (ALG5) (1); Protein modification > glycosylation > N-linked glycosylation > dolichol-phosphate-linked oligosaccharide precursor assembly (14); Protein modification > glycosylation > N-linked glycosylation > oligosaccharyl transferase (OST) complex (18); Protein modification > glycosylation > N-linked glycosylation > complex N-glycan maturation (15); Protein modification > glycosylation > N-linked glycosylation > paucimannosidic N-glycan formation (3)

Protein modification > glycosylation > N-linked glycosylation > dolichol-phosphate biosynthesis (6):
THA.LOC104807290, THA.LOC104799398, THA.LOC104823527, THA.LOC104818761, THA.LOC104799399, THA.LOC104799516

Protein modification > glycosylation > N-linked glycosylation > DPMS dolichol-phosphate-mannose synthase complex (4):
THA.LOC104802658, THA.LOC104804589, THA.LOC104808763, THA.LOC104809761

Protein modification > glycosylation > N-linked glycosylation > dolichol-phosphate-glucose synthase (ALG5) (1):
THA.LOC104824275

Protein modification > glycosylation > N-linked glycosylation > dolichol-phosphate-linked oligosaccharide precursor assembly (14):
THA.LOC104808122, THA.LOC104807170, THA.LOC104814061, THA.LOC104812323, THA.LOC104805865, THA.LOC104802172, THA.LOC104823863, THA.LOC104816968, THA.LOC104812317, THA.LOC104809903, THA.LOC104817180, THA.LOC104803288, THA.LOC104819414, THA.LOC104812842

Protein modification > glycosylation > N-linked glycosylation > oligosaccharyl transferase (OST) complex (18):
THA.LOC104798491, THA.LOC104799059, THA.LOC104799351, THA.LOC104806254, THA.LOC104806772, THA.LOC104809515, THA.LOC104811086, THA.LOC104811998, THA.LOC104812416, THA.LOC104813744, THA.LOC104814414, THA.LOC104816087, THA.LOC104816283, THA.LOC104819216, THA.LOC104823520, THA.LOC104824227, THA.LOC104825232, THA.LOC104826869

Protein modification > glycosylation > N-linked glycosylation > complex N-glycan maturation (15):
- THA.LOC104822053
- THA.LOC104803455
- THA.LOC104824732
- THA.LOC104807884
- THA.LOC104816866
- THA.LOC104809738
- THA.LOC104800181
- THA.LOC104811714
- THA.LOC104808847
- THA.LOC104813476
- THA.LOC104798796
- THA.LOC104821600
- THA.LOC104811644
- THA.LOC104821170
- THA.LOC104818415

Protein modification > glycosylation > N-linked glycosylation > paucimannosidic N-glycan formation (3):
- THA.LOC104805676
- THA.LOC104810013
- THA.LOC104826178
